Path2Models BMID000000141823: Various types of N-glycan biosynthesis
Organism: Uncinocarpus reesii (strain UAMH 1704)
13 reactions and 20 genes.
The model assigns no subsystems; reactions are grouped by the KEGG pathway of their KEGG reaction, so a group may be only a fragment of its pathway. Arrows are two-way because the pipeline did not curate directions.

reaction | equation | compartment | EC | gene rule | PMID
R05982_c | 4 H2O + MNXM6479 <=> 4 D-mannopyranose + MNXM9328 | intracellular | 3.2.1.113 | UREG_04850 or UREG_04973 or UREG_05468 or UREG_07143 or UREG_07868 | -
alpha 1,2-mannosyloligosaccharide alpha-D-mannohydrolase | H2O + MNXM6479 <=> D-mannopyranose + MNXM7899 | intracellular | 3.2.1.113 | UREG_04850 or UREG_04973 or UREG_05468 or UREG_07143 or UREG_07868 | -
MNXR60861_i | MNXM13328 + GDP(2-) <=> MNXM7899 + GDP-alpha-D-mannose | intracellular | 2.4.1.232 | UREG_03690 | -
glycosyl transferase family 1 protein | GDP-alpha-D-mannose + MNXM9326 <=> GDP(2-) + (alpha-D-Mannosyl)4-beta-D-mannosyl-diacetylchitobiosyldiphosphodolichol | intracellular | 2.4.1.131 | UREG_01941 | -
R06258_c | Dolichyl phosphate + MNXM9262 <=> Dolichyl phosphate D-mannose + (alpha-D-Mannosyl)4-beta-D-mannosyl-diacetylchitobiosyldiphosphodolichol | intracellular | 2.4.1.258 | UREG_05252 | -
MNXR36298_i | Dolichyl phosphate + MNXM9273 <=> Dolichyl phosphate D-mannose + MNXM9265 | intracellular | 2.4.1.260 | UREG_00622 | -
R06261_c | Dolichyl phosphate D-mannose + MNXM9273 <=> (alpha-D-Mannosyl)8-beta-D-mannosyl-diacetylchitobiosyldiphosphodolichol + Dolichyl phosphate | intracellular | 2.4.1.261 | UREG_07209 | -
GDPmannose:glycolipid 1,3-alpha-D-mannosyltransferase | GDP(2-) + alpha-D-Mannosyl-beta-D-mannosyl-diacetylchitobiosyldiphosphodolichol <=> beta-D-Mannosyldiacetylchitobiosyldiphosphodolichol + GDP-alpha-D-mannose | intracellular | 2.4.1.132 | UREG_04663 | -
GDPmannose:chitobiosyldiphosphodolichol beta-D-mannosyltransferase | GDP(2-) + beta-D-Mannosyldiacetylchitobiosyldiphosphodolichol <=> N,N'-Diacetylchitobiosyldiphosphodolichol + GDP-alpha-D-mannose | intracellular | 2.4.1.142 | UREG_02969 | -
UDP-N-acetyl-D-glucosamine:N-acetyl-D-glucosaminyl diphosphodolichol N-acetyl-D-glucosaminyltransferase | H(+) + UDP + N,N'-Diacetylchitobiosyldiphosphodolichol <=> UDP-N-acetyl-alpha-D-glucosamine(2-) + N-Acetyl-D-glucosaminyldiphosphodolichol | intracellular | 2.4.1.141 | UREG_01931 or UREG_00575 | -
GDP-mannose:glycolipid 1,2-alpha-D-mannosyltransferase | GDP-alpha-D-mannose + MNXM9296 <=> GDP(2-) + MNXM9326 | intracellular | 2.4.1.131 | UREG_01941 | -
GDP-D-mannose:D-Man-alpha-(1->3)-D-Man-beta-(1->4)-D-GlcNAc-beta-(1->4)-D-GlcNAc-diphosphodolichol alpha-6-mannosyltransferase | GDP(2-) + MNXM9296 <=> alpha-D-Mannosyl-beta-D-mannosyl-diacetylchitobiosyldiphosphodolichol + GDP-alpha-D-mannose | intracellular | 2.4.1.257 | UREG_04663 | -
R05976_c | Dolichyl diphosphate + MNXM9288 <=> Protein asparagine + MNXM9308 | intracellular | 2.4.99.18 | UREG_01512 or UREG_00963 or UREG_01822 or UREG_02474 or UREG_03741 or UREG_05679 | -